Cobalamine/B12 biosynthesis in Aquicella siphonis SGT-108

Genome GCF_902459485.1 (Gammaproteobacteria); 1 of 24 orthologous groups present.

- PduO, Cob(II)alamin adenosyltransferase (COG2096; EC 2.5.1.17): AQULUS_RS02840 (WP_148338417.1, 181 aa)
  (1) 2 cob(II)alamin + reduced [electron-transfer flavoprotein] + 2 ATP = 2 adenosylcob(III)alamin + 2 triphosphate + oxidized [electron-transfer flavoprotein] + 3 H(+). (2) 2 cob(II)yrinate a,c diamide + reduced [electron-transfer flavoprotein] + 2 ATP = 2 adenosylcob(III)yrinate a,c-diamide + 2 triphosphate + oxidized [electron-transfer flavoprotein] + 3 H(+)
Not found in this genome: CysG (COG0007), CobF (COG2243), CobJ (COG1010), CobM (COG2875), CobK (COG2099), CobL (COG2241), CobL (COG2242), CobH (COG2082), CobB (COG1797), CobN (COG1429), CobT2 (COG4547), BtuR (COG2109), CobQ (COG1492), CbiB (COG1270), CobY (COG2266), CobU (COG2087), CobS (COG0368), CbiK (COG4822), SirB (COG2138), CbiG (COG2073), CbiD (COG1903), CobT (COG2038), CbiZ (COG1865)
